# C5-Branched dibasic acid metabolism - Xylella fastidiosa M12
KEGG pathway xfm00660
Organism: Xylella fastidiosa M12 (Prokaryotes > Bacteria > other Gammaproteobacteria > Xylella)
Projected from a reference pathway through KEGG orthologs, so not all of it need apply to this organism.
Class: Metabolism > Carbohydrate metabolism

## Isoleucine biosynthesis, pyruvate => 2-oxobutanoate (module M00535, partly present)
1) Pyruvate => (R)-2-Methylmalate. Reaction R07399. No gene is listed for this step.
2) (R)-2-Methylmalate <=> 2-Methylmaleate. (R)-2-Methylmalate <=> 2-Methylmaleate + H2O (R03896, EC 4.2.1.35). Catalysed by 3-isopropylmalate/(R)-2-methylmalate dehydratase large subunit: Xfasm12_1542; 3-isopropylmalate/(R)-2-methylmalate dehydratase small subunit: Xfasm12_1541.
3) 2-Methylmaleate <=> D-erythro-3-Methylmalate. 2-Methylmaleate + H2O <=> D-erythro-3-Methylmalate (R03898, EC 4.2.1.35). Catalysed by 3-isopropylmalate/(R)-2-methylmalate dehydratase large subunit: Xfasm12_1542; 3-isopropylmalate/(R)-2-methylmalate dehydratase small subunit: Xfasm12_1541.
4) D-erythro-3-Methylmalate <=> 2-Oxobutanoate. 2-Oxobutanoate + CO2 + NADH + H+ <=> D-erythro-3-Methylmalate + NAD+ (R00994, EC 1.1.1.85). Catalysed by 3-isopropylmalate dehydrogenase: Xfasm12_1539.

## Further reactions
- Pyruvate => (S)-2-Acetolactate. (S)-2-Acetolactate + CO2 <=> 2 Pyruvate (R00226, EC 2.2.1.6). Catalysed by acetolactate synthase I/II/III large subunit: Xfasm12_1202; acetolactate synthase II small subunit: Xfasm12_1203.
- Itaconate <=> Itaconyl-CoA. ATP + Itaconate + CoA <=> ADP + Orthophosphate + Itaconyl-CoA (R02404, EC 6.2.1.5). Catalysed by succinyl-CoA synthetase alpha subunit: Xfasm12_2118; succinyl-CoA synthetase beta subunit: Xfasm12_2117.

## Compounds on the reference map, across all species
Pyruvate; Acetyl-CoA; L-Glutamate; 2-Oxoglutarate; Acetate; Glyoxylate; Propanoyl-CoA; 2-Oxobutanoate; cis-Aconitate; Itaconate; Itaconyl-CoA; 4-Methylene-L-glutamate; (R)-Acetoin; (3S)-Citramalyl-CoA; 4-Methylene-L-glutamine; Mesaconate; 2-Methylmaleate; trans-Aconitate; (R)-2-Methylmalate; (S)-2-Methylmalate; 2-Hydroxyglutarate; Propanoyl phosphate; L-threo-3-Methylaspartate; (S)-2-Acetolactate; L-erythro-3-Methylmalyl-CoA; 2-Methylfumaryl-CoA; L-threo-3-Methylmalate; Methyloxaloacetate; D-threo-3-Methylmalate; D-erythro-3-Methylmalate; Parapyruvate; 4-Hydroxy-4-methylglutamate; 4-Methylene-2-oxoglutarate; 4-Methyl-L-glutamate; 2-Hydroxyparaconate

## Related pathways
- Glycolysis / Gluconeogenesis; Citrate cycle (TCA cycle); Alanine, aspartate and glutamate metabolism; Valine, leucine and isoleucine biosynthesis; Pyruvate metabolism; Propanoate metabolism; Nicotinate and nicotinamide metabolism
